Fatty Acid Metabolism in Mycobacterium parascrofulaceum ATCC BAA 614
Subsystem of EMBL GEMs Mycobacterium parascrofulaceum ATCC BAA 614, a genome-scale metabolic model of Mycobacterium parascrofulaceum ATCC BAA 614. It holds 11 reactions and 9 genes.
The model file names no subsystems; reactions are grouped by the subsystem or pathway that their identifiers have in BiGG, VMH, KEGG or MetaCyc, so a group may be only a fragment of its pathway.

1. Palmitoyl CoA desaturase  n C160CoA   n C161CoA, EC 1.14.19.1
   H+ + Nicotinamide adenine dinucleotide phosphate - reduced + O2 + Palmitoyl-CoA (n-C16:0CoA) -> 2 H2O + Hexadecenoyl-CoA (n-C16:1CoA) + Nicotinamide adenine dinucleotide phosphate  (cytosol)
   Genes: WP_007168117.1

2. Stearoyl CoA desaturase  n C180CoA   n C181CoA, EC 1.14.19.1
   H+ + Nicotinamide adenine dinucleotide phosphate - reduced + O2 + Stearoyl-CoA (n-C18:0CoA) -> 2 H2O + Nicotinamide adenine dinucleotide phosphate + Octadecenoyl-CoA (n-C18:1CoA)  (cytosol)
   Genes: WP_007168998.1 or WP_040620774.1

3. FAO10
   ATP + 9 Coenzyme A + 7 Flavin adenine dinucleotide oxidized + 8 H2O + 8 Nicotinamide adenine dinucleotide + Octadecenoate (n-C18:1) -> 9 Acetyl-CoA + AMP + 7 Flavin adenine dinucleotide reduced + 8 H+ + 8 Nicotinamide adenine dinucleotide - reduced + Diphosphate  (cytosol)
   Genes: WP_007168664.1 and WP_007168665.1 and WP_007169285.1 and WP_040621253.1

4. FAO11
   ATP + 8 Coenzyme A + 6 Flavin adenine dinucleotide oxidized + 7 H2O + Hexadecenoate (n-C16:1) + 7 Nicotinamide adenine dinucleotide -> 8 Acetyl-CoA + AMP + 6 Flavin adenine dinucleotide reduced + 7 H+ + 7 Nicotinamide adenine dinucleotide - reduced + Diphosphate  (cytosol)
   Genes: WP_007168664.1 and WP_007168665.1 and WP_007169285.1 and WP_040621253.1

5. Fatty acid oxidation (n-C16:0)
   ATP + 8 Coenzyme A + 7 Flavin adenine dinucleotide oxidized + 7 H2O + Hexadecanoate (n-C16:0) + 7 Nicotinamide adenine dinucleotide -> 8 Acetyl-CoA + AMP + 7 Flavin adenine dinucleotide reduced + 7 H+ + 7 Nicotinamide adenine dinucleotide - reduced + Diphosphate  (cytosol)
   Genes: WP_007168664.1 and WP_007168665.1 and WP_007169285.1 and WP_040621253.1

6. Fatty acid oxidation (octadecanoate)
   ATP + 9 Coenzyme A + 8 Flavin adenine dinucleotide oxidized + 8 H2O + 8 Nicotinamide adenine dinucleotide + Octadecanoate (n-C18:0) -> 9 Acetyl-CoA + AMP + 8 Flavin adenine dinucleotide reduced + 8 H+ + 8 Nicotinamide adenine dinucleotide - reduced + Diphosphate  (cytosol)
   Genes: WP_007168664.1 and WP_007168665.1 and WP_007169285.1 and WP_040621253.1

7. Fatty acid synthase  n C140, EC 2.3.1.85
   Dodecanoate (n-C12:0) + 3 H+ + Malonyl-CoA + 2 Nicotinamide adenine dinucleotide phosphate - reduced -> CO2 + Coenzyme A + H2O + 2 Nicotinamide adenine dinucleotide phosphate + Tetradecanoate (n-C14:0)  (cytosol)
   Genes: WP_007167690.1

8. Fatty acid oxidation (tetradecanoate)
   ATP + 7 Coenzyme A + 6 Flavin adenine dinucleotide oxidized + 6 H2O + 6 Nicotinamide adenine dinucleotide + Tetradecanoate (n-C14:0) -> 7 Acetyl-CoA + AMP + 6 Flavin adenine dinucleotide reduced + 6 H+ + 6 Nicotinamide adenine dinucleotide - reduced + Diphosphate  (cytosol)
   Genes: WP_007168664.1 and WP_007168665.1 and WP_007169285.1 and WP_040621253.1

9. FAS200
   3 H+ + Malonyl-CoA + 2 Nicotinamide adenine dinucleotide phosphate - reduced + Octadecanoate (n-C18:0) -> CO2 + Coenzyme A + H2O + 2 Nicotinamide adenine dinucleotide phosphate + Arachidic acid  (cytosol)

10. Malonyl-CoA Decarboxylase cytoplasmic, EC 4.1.1.9
   H+ + Malonyl-CoA -> Acetyl-CoA + CO2  (cytosol)
   Genes: WP_007170023.1

11. PLCD
   H2O + Phosphatidyl 1D myo inositol -> 1,2-Diacyl-sn-glycerol (dihexadecanoyl, n-C16:0) + H+ + 1D-myo-Inositol 1-phosphate  (cytosol)